Organism: Rhodoferax ferrireducens T118 DSM 15236, genome GCF_000013605.1 (Betaproteobacteria); 10 of 12 orthologous groups of one pathway present.

- CpaA, Flp/Tad pilus assembly peptidase CpaA/TadV (COG4960): RFER_RS03945 (WP_041790135.1, 180 aa)
- CpaB, Flp/Tad pilus assembly protein CpaB/RcpC (COG3745): RFER_RS03955 (WP_011463115.1, 286 aa)
- CpaC, Flp/Tad pilus assembly secretin CpaC/RcpA (COG4964): RFER_RS23295 (WP_011463116.1, 571 aa)
- CpaE, Flp/Tad pilus assembly ATPase CpaE/TadZ, contains N-terminal REC/TadZ_N domain (COG4963): RFER_RS03985 (WP_011463121.1, 391 aa)
- CpaF, Flp/Tad pilus assembly ATPase CpaF/TadA (COG4962): RFER_RS03990 (WP_011463122.1, 452 aa), RFER_RS21605 (WP_011458789.1, 331 aa)
- Flp, Flp/Tad pilus pilin protein Flp (COG3847): RFER_RS03935 (WP_041790133.1, 60 aa), RFER_RS03940 (WP_011463112.1, 58 aa)
- TadB, Flp/Tad pilus assembly platform protein TadB (COG4965): RFER_RS03995 (WP_011463123.1, 322 aa)
- TadC, Flp/Tad pilus assembly platform protein TadC (COG2064): RFER_RS04000 (WP_011463124.1, 312 aa)
- TadD, Flp/Tad pilus assembly pilotin TadD, contains TPR repeats (COG5010): RFER_RS01790 (WP_011462687.1, 160 aa), RFER_RS03510 (WP_011463029.1, 924 aa)
- TadE, Flp/Tad pilus assembly protein TadE/TadG (TadG includes C-terminal von Willebrand factor A (vWFA) domain) (COG4961): RFER_RS03970 (WP_011463118.1, 424 aa), RFER_RS03975 (WP_011463119.1, 156 aa), RFER_RS03980 (WP_011463120.1, 147 aa)
Not found in this genome: RcpB (COG6008), TadF (COG6007)

Pathway or system: Flp/Tad pili.
